LOC106307816 targets
Brassica oleracea, PlantRegMap

Product: ethylene-responsive transcription factor ERF017-like
Method: promoter motif matches that lie in conserved elements or pass the FunTFBS conservation filter

Targets with a functional binding site (FunTFBS) (183):
LOC106331252, LOC106327438, LOC106311629, LOC106303595, LOC106339730, LOC106340959, LOC106311994, LOC106299348, LOC106343326, LOC106298433, LOC106297992, LOC106310230, LOC106330119, LOC106299775, LOC106297003, LOC106294130, LOC106321545, LOC106299674, LOC106298695, LOC106343713, LOC106301560, LOC106296691, LOC106328510, LOC106300540, LOC106313146,
LOC106295433, LOC106339791, LOC106311728, LOC106304032, LOC106333434, LOC106295373, LOC106306121, LOC106306928, LOC106318564, LOC106300214, LOC106336057, LOC106335309, LOC106311840, LOC106320353, LOC106332193, LOC106328445, LOC106307883, LOC106342952, LOC106303921, LOC106309332, LOC106292878, LOC106334784, LOC106306153, LOC106326908, TRNAQ-CUG,
LOC106341983, LOC106334846, LOC106332361, LOC106300164, LOC106311648, LOC106301210, LOC106317394, LOC106312559, LOC106325700, LOC106319046, LOC106313681, LOC106293372, LOC106326767, LOC106319517, LOC106321020, LOC106306385, LOC106327203, LOC106295875, LOC106301656, LOC106293414, LOC106307491, LOC106327684, LOC106332487, LOC106312671, LOC106337967,
LOC106295949, LOC106328380, LOC106308437, LOC106334697, LOC106328135, LOC106309322, LOC106331621, LOC106298999, LOC106342019, LOC106335351, LOC106328136, LOC106298286, LOC106295202, LOC106335644, LOC106313710, LOC106307432, LOC106307463, LOC106310305, LOC106312622, LOC106301241, LOC106312301, LOC106331917, LOC106311842, LOC106341884, LOC106327040,
LOC106310091, LOC106317849, LOC106313163, LOC106297099, LOC106299178, LOC106292985, LOC106320346, LOC106329391, LOC106328595, LOC106338907, LOC106334721, LOC106312260, LOC106334443, LOC106339690, LOC106311189, LOC106329810, LOC106327339, LOC106312579, LOC106306026, LOC106323061, LOC106322705, LOC106306975, LOC106330568, LOC106331629, LOC106331099,
LOC106304872, LOC106305957, LOC106293277, LOC106307503, LOC106294091, LOC106327714, LOC106335843, LOC106325522, LOC106306079, LOC106316674, LOC106316726, LOC106302063, LOC106317655, LOC106300223, LOC106335156, LOC106302748, LOC106330273, LOC106309825, LOC106326532, LOC106310460, LOC106328753, LOC106334189, LOC106318156, LOC106318355, LOC106326768,
LOC106324752, LOC106300677, LOC106333517, LOC106300165, TRNAD-GUC, LOC106313405, LOC106322442, LOC106307698, LOC106317246, LOC106331547, LOC106316102, LOC106300319, LOC106314753, LOC106300019, LOC106303292, LOC106332788, LOC106303268, LOC106312300, LOC106292235, LOC106297780, LOC106311996, LOC106303976, LOC106310379, LOC106305881, LOC106327580,
LOC106298758, LOC106314407, LOC106329915, LOC106329367, LOC106304247, LOC106344980, LOC106312588, LOC106297010

Targets with a motif in a conserved element (877):
LOC106292232, LOC106292347, LOC106292433, LOC106292450, LOC106292499, LOC106292543, LOC106292576, LOC106292629, LOC106292647, LOC106292781, LOC106292783, LOC106292915, LOC106292964, LOC106292968, LOC106293003, LOC106293015, LOC106293046, LOC106293057, LOC106293208, LOC106293267, LOC106293373, LOC106293436, LOC106293503, LOC106293522, LOC106293528,
LOC106293793, LOC106293846, LOC106293860, LOC106293902, LOC106293924, LOC106293938, LOC106294098, LOC106294220, LOC106294237, LOC106294267, LOC106294472, LOC106294473, LOC106294479, LOC106294481, LOC106294507, LOC106294540, LOC106294587, LOC106294637, LOC106294644, LOC106294647, LOC106294657, LOC106294698, LOC106294757, LOC106294765, LOC106294787,
LOC106294889, LOC106294957, LOC106294958, LOC106294959, LOC106294966, LOC106294980, LOC106295065, LOC106295123, LOC106295142, LOC106295160, LOC106295179, LOC106295181, LOC106295234, LOC106295290, LOC106295386, LOC106295413, LOC106295464, LOC106295513, LOC106295544, LOC106295720, LOC106295747, LOC106295760, LOC106295791, LOC106295813, LOC106295849,
LOC106295857, LOC106295870, LOC106295905, LOC106295973, LOC106296048, LOC106296076, LOC106296200, LOC106296318, LOC106296344, LOC106296412, LOC106296435, LOC106296491, LOC106296522, LOC106296526, LOC106296578, LOC106296631, LOC106296663, LOC106296814, LOC106296856, LOC106296863, LOC106296930, LOC106296934, LOC106296958, LOC106297339, LOC106297349,
LOC106297702, LOC106297717, LOC106297753, LOC106297788, LOC106297867, LOC106297956, LOC106297957, LOC106298204, LOC106298274, LOC106298298, LOC106298304, LOC106298459, LOC106298477, LOC106298505, LOC106298537, LOC106298566, LOC106298573, LOC106298730, LOC106298841, LOC106298917, LOC106299034, LOC106299036, LOC106299042, LOC106299136, LOC106299175,
LOC106299317, LOC106299329, LOC106299339, LOC106299459, LOC106299506, LOC106299563, LOC106299769, LOC106299771, LOC106299784, LOC106299811, LOC106299843, LOC106300016, LOC106300023, LOC106300096, LOC106300150, LOC106300179, LOC106300216, LOC106300217, LOC106300248, LOC106300254, LOC106300372, LOC106300420, LOC106300455, LOC106300460, LOC106300497,
LOC106300576, LOC106300580, LOC106300582, LOC106300586, LOC106300609, LOC106300615, LOC106300808, LOC106300899, LOC106301069, LOC106301099, LOC106301143, LOC106301342, LOC106301441, LOC106301467, LOC106301533, LOC106301565, LOC106301588, LOC106301613, LOC106301743, LOC106301909, LOC106302011, LOC106302056, LOC106302077, LOC106302084, LOC106302098,
LOC106302566, LOC106303210, LOC106303323, LOC106303370, LOC106303506, LOC106303510, LOC106303565, LOC106303609, LOC106303677, LOC106303739, LOC106303754, LOC106303783, LOC106303853, LOC106303862, LOC106303902, LOC106304116, LOC106304169, LOC106304266, LOC106304303, LOC106304641, LOC106304753, LOC106304861, LOC106304915, LOC106304932, LOC106304957,
LOC106305082, LOC106305272, LOC106305313, LOC106305505, LOC106305594, LOC106305626, LOC106305640, LOC106305651, LOC106305750, LOC106305799, LOC106305898, LOC106305930, LOC106305971, LOC106306000, LOC106306027, LOC106306101, LOC106306149, LOC106306213, LOC106306216, LOC106306217, LOC106306250, LOC106306264, LOC106306321, LOC106306364, LOC106306484,
LOC106306486, LOC106306567, LOC106306572, LOC106306605, LOC106306629, LOC106306730, LOC106306759, LOC106306808, LOC106306820, LOC106306854, LOC106306873, LOC106306900, LOC106306913, LOC106307005, LOC106307016, LOC106307056, LOC106307166, LOC106307177, LOC106307252, LOC106307370, LOC106307410, LOC106307440, LOC106307523, LOC106307530, LOC106307558,
LOC106307579, LOC106307586, LOC106307592, LOC106307665, LOC106307721, LOC106307731, LOC106307756, LOC106307783, LOC106307790, LOC106307865, LOC106307871, LOC106307957, LOC106308059, LOC106308060, LOC106308110, LOC106308157, LOC106308211, LOC106308406, LOC106308635, LOC106308708, LOC106308753, LOC106308767, LOC106308818, LOC106308911, LOC106309154,
LOC106309178, LOC106309237, LOC106309271, LOC106309298, LOC106309331, LOC106309544, LOC106309570, LOC106309579, LOC106309603, LOC106309618, LOC106309627, LOC106309639, LOC106309659, LOC106309786, LOC106309899, LOC106309911, LOC106309928, LOC106309930, LOC106309936, LOC106309992, LOC106310003, LOC106310066, LOC106310071, LOC106310092, LOC106310103,
LOC106310126, LOC106310152, LOC106310209, LOC106310240, LOC106310261, LOC106310266, LOC106310384, LOC106310593, LOC106310595, LOC106310782, LOC106310856, LOC106310857, LOC106310995, LOC106311017, LOC106311044, LOC106311188, LOC106311201, LOC106311286, LOC106311423, LOC106311481, LOC106311509, LOC106311567, LOC106311587, LOC106311651, LOC106311689,
LOC106311723, LOC106311741, LOC106311767, LOC106311843, LOC106311845, LOC106311926, LOC106311936, LOC106311944, LOC106311992, LOC106311993, LOC106312037, LOC106312110, LOC106312145, LOC106312171, LOC106312203, LOC106312221, LOC106312325, LOC106312372, LOC106312423, LOC106312465, LOC106312498, LOC106312504, LOC106312506, LOC106312563, LOC106312615,
LOC106312637, LOC106312683, LOC106312719, LOC106312817, LOC106312835, LOC106312837, LOC106312848, LOC106312864, LOC106312871, LOC106312922, LOC106313022, LOC106313083, LOC106313206, LOC106313238, LOC106313298, LOC106313307, LOC106313417, LOC106313426, LOC106313517, LOC106313521, LOC106313528, LOC106313538, LOC106313564, LOC106313724, LOC106313728,
LOC106313746, LOC106313769, LOC106313819, LOC106313842, LOC106313848, LOC106313879, LOC106313929, LOC106313979, LOC106314012, LOC106314015, LOC106314234, LOC106314338, LOC106314392, LOC106314559, LOC106314617, LOC106314637, LOC106314880, LOC106314967, LOC106315029, LOC106315179, LOC106315180, LOC106315193, LOC106315232, LOC106315315, LOC106315384,
LOC106315461, LOC106315482, LOC106315501, LOC106315507, LOC106315542, LOC106315547, LOC106315569, LOC106315608, LOC106315633, LOC106315670, LOC106315726, LOC106315768, LOC106315775, LOC106315813, LOC106315818, LOC106315821, LOC106315857, LOC106315863, LOC106315946, LOC106316208, LOC106316266, LOC106316296, LOC106316433, LOC106316786, LOC106316825,
LOC106316954, LOC106316966, LOC106317000, LOC106317067, LOC106317183, LOC106317210, LOC106317213, LOC106317408, LOC106317633, LOC106317636, LOC106317724, LOC106317773, LOC106317818, LOC106317828, LOC106317878, LOC106317895, LOC106317935, LOC106317987, LOC106317989, LOC106317990, LOC106317999, LOC106318045, LOC106318125, LOC106318189, LOC106318225,
LOC106318228, LOC106318245, LOC106318253, LOC106318289, LOC106318319, LOC106318402, LOC106318521, LOC106318563, LOC106318631, LOC106318634, LOC106318651, LOC106318676, LOC106318734, LOC106318777, LOC106318789, LOC106318833, LOC106318869, LOC106318931, LOC106318994, LOC106319003, LOC106319071, LOC106319130, LOC106319210, LOC106319219, LOC106319261,
LOC106319264, LOC106319281, LOC106319298, LOC106319300, LOC106319311, LOC106319312, LOC106319316, LOC106319318, LOC106319319, LOC106319357, LOC106319385, LOC106319400, LOC106319426, LOC106319443, LOC106319480, LOC106319737, LOC106319803, LOC106319820, LOC106320078, LOC106320108, LOC106320165, LOC106320214, LOC106320215, LOC106320264, LOC106320326,
LOC106320417, LOC106320628, LOC106320863, LOC106321068, LOC106321233, LOC106321234, LOC106321745, LOC106322162, LOC106322445, LOC106322447, LOC106322534, LOC106322567, LOC106322604, LOC106322624, LOC106322634, LOC106322828, LOC106322852, LOC106323029, LOC106323033, LOC106323238, LOC106323245, LOC106323271, LOC106323301, LOC106323327, LOC106323479,
LOC106323727, LOC106324010, LOC106324173, LOC106324538, LOC106324652, LOC106324703, LOC106324895, LOC106325172, LOC106325309, LOC106325380, LOC106325408, LOC106325443, LOC106325532, LOC106325645, LOC106325708, LOC106325709, LOC106325740, LOC106325836, LOC106325851, LOC106325948, LOC106326329, LOC106326369, LOC106326485, LOC106326552, LOC106326640,
LOC106326774, LOC106326823, LOC106326895, LOC106326921, LOC106326990, LOC106326995, LOC106327025, LOC106327084, LOC106327291, LOC106327328, LOC106327335, LOC106327341, LOC106327369, LOC106327384, LOC106327492, LOC106327524, LOC106327618, LOC106327658, LOC106327660, LOC106327673, LOC106327681, LOC106327760, LOC106327762, LOC106327907, LOC106327949,
LOC106327952, LOC106327995, LOC106328011, LOC106328077, LOC106328097, LOC106328116, LOC106328265, LOC106328406, LOC106328421, LOC106328438, LOC106328492, LOC106328506, LOC106328533, LOC106328554, LOC106328600, LOC106328693, LOC106328759, LOC106328811, LOC106328838, LOC106328850, LOC106328865, LOC106328867, LOC106329030, LOC106329088, LOC106329101,
LOC106329128, LOC106329184, LOC106329298, LOC106329582, LOC106329583, LOC106329628, LOC106329700, LOC106329722, LOC106329735, LOC106329787, LOC106329815, LOC106329892, LOC106329924, LOC106329926, LOC106330001, LOC106330062, LOC106330217, LOC106330290, LOC106330333, LOC106330590, LOC106330854, LOC106330855, LOC106330901, LOC106330919, LOC106330946,
LOC106331152, LOC106331208, LOC106331305, LOC106331319, LOC106331323, LOC106331388, LOC106331490, LOC106331555, LOC106331579, LOC106331595, LOC106331608, LOC106331686, LOC106331745, LOC106331842, LOC106331843, LOC106331987, LOC106332005, LOC106332075, LOC106332320, LOC106332560, LOC106332646, LOC106332667, LOC106332755, LOC106332801, LOC106332812,
LOC106332820, LOC106332915, LOC106332921, LOC106333337, LOC106333547, LOC106333658, LOC106333731, LOC106333835, LOC106333961, LOC106334072, LOC106334090, LOC106334262, LOC106334282, LOC106334304, LOC106334368, LOC106334458, LOC106334460, LOC106334540, LOC106334548, LOC106334581, LOC106334624, LOC106334655, LOC106334745, LOC106334749, LOC106334752,
LOC106334759, LOC106334895, LOC106334898, LOC106334910, LOC106334935, LOC106335028, LOC106335044, LOC106335064, LOC106335072, LOC106335080, LOC106335087, LOC106335114, LOC106335163, LOC106335320, LOC106335382, LOC106335397, LOC106335403, LOC106335494, LOC106335498, LOC106335533, LOC106335535, LOC106335699, LOC106335749, LOC106335776, LOC106335860,
LOC106335880, LOC106335883, LOC106335934, LOC106335952, LOC106336075, LOC106336111, LOC106336129, LOC106336151, LOC106336223, LOC106336338, LOC106336367, LOC106336459, LOC106336504, LOC106336513, LOC106336515, LOC106336580, LOC106336584, LOC106336656, LOC106336724, LOC106336736, LOC106336791, LOC106336830, LOC106336965, LOC106337006, LOC106337008,
LOC106337019, LOC106337102, LOC106337111, LOC106337272, LOC106337291, LOC106337324, LOC106337354, LOC106337467, LOC106337609, LOC106337634, LOC106337659, LOC106337680, LOC106337701, LOC106337823, LOC106337979, LOC106338329, LOC106338353, LOC106338362, LOC106338498, LOC106338508, LOC106338640, LOC106338644, LOC106338670, LOC106338802, LOC106338880,
LOC106339092, LOC106339093, LOC106339205, LOC106339307, LOC106339337, LOC106339408, LOC106339437, LOC106339495, LOC106339541, LOC106339680, LOC106339719, LOC106339793, LOC106340068, LOC106340126, LOC106340150, LOC106340175, LOC106340200, LOC106340332, LOC106340382, LOC106340431, LOC106340496, LOC106340568, LOC106340604, LOC106340643, LOC106340694,
LOC106340773, LOC106340843, LOC106340970, LOC106341245, LOC106341343, LOC106341349, LOC106341369, LOC106341491, LOC106341543, LOC106341658, LOC106341691, LOC106341769, LOC106341783, LOC106341802, LOC106341870, LOC106341875, LOC106341898, LOC106341904, LOC106341960, LOC106341975, LOC106342015, LOC106342043, LOC106342068, LOC106342096, LOC106342132,
LOC106342149, LOC106342159, LOC106342250, LOC106342274, LOC106342389, LOC106342412, LOC106342419, LOC106342433, LOC106342532, LOC106342556, LOC106342570, LOC106342594, LOC106342595, LOC106342603, LOC106342604, LOC106342634, LOC106342637, LOC106342697, LOC106342731, LOC106342740, LOC106342742, LOC106342745, LOC106342771, LOC106342783, LOC106342827,
LOC106342874, LOC106342888, LOC106342892, LOC106343102, LOC106343147, LOC106343213, LOC106343312, LOC106343464, LOC106343519, LOC106343601, LOC106343641, LOC106343715, LOC106343725, LOC106343849, LOC106343862, LOC106343934, LOC106343961, LOC106343982, LOC106343991, LOC106344015, LOC106344030, LOC106344058, LOC106344081, LOC106344150, LOC106344328,
LOC106344386, LOC106344393, LOC106344456, LOC106344515, LOC106344592, LOC106344878, LOC106344884, LOC106345125, nad9, orf101e, TRNAF-GAA, TRNAG-CCC, TRNAG-GCC, TRNAK-UUU, TRNAL-CAG, TRNAM-CAU, TRNAP-UGG, TRNAR-CCG, TRNAR-CCU, TRNAR-UCU, TRNAS-AGA, TRNAS-CGA, TRNAS-GCU, TRNAS-UGA, TRNAT-UGU,
trnK, trnQ
